Organism: Psychrobacter luti. Proteins placed by automatic annotation (unreviewed entries).

Member: ribonucleoside-diphosphate reductase (EC 1.17.4.1). Genes: FHS24_000143 (A0A839T855)
  a 2'-deoxyribonucleoside 5'-diphosphate + [thioredoxin]-disulfide + H2O = a ribonucleoside 5'-diphosphate + [thioredoxin]-dithiol [RHEA:23252]
Other members. Genes: FHS24_000138 (A0A839T849)

Pathway: DNA replication (genetic information processing) in Psychrobacter luti.
